Organism: Solanum tuberosum
Source: MapMan bin assignment (PLAZA 5.0)

Genes assigned to this bin (3):
- LOC102582558 (uncharacterized LOC102582558)
- LOC102591831 (uncharacterized LOC102591831)
- PGSC0003DMG400024184

MapMan bin: Phytohormone action > abscisic acid > biosynthesis > neoxanthin synthase (ABA4)
Identifier: 11.1.1.2
Parent bin: Phytohormone action > abscisic acid > biosynthesis
